AGORA2 Lactobacillus fermentum 28 3 CHN: Fatty acid synthesis
Organism: Lactobacillus fermentum 28 3 CHN
108 reactions and 6 genes.
Reactions are grouped by the subsystem they have in other AGORA2 strains.

1. 2-methylpropionyl-ACPmalonyl-[acyl-carrier-protein] C-acyltransferase (decarboxylating) (3OAS2M3), EC 2.3.1.41
   2-methylpropionyl-ACP,isobutyryl-ACP + proton + Malonyl-[acyl-carrier protein] → 4-methyl-3-oxo-pentanoyl-ACP + acyl carrier protein + Carbon dioxide  (cytoplasm)
   Genes: HMPREF0513_RS06075 and HMPREF0513_RS06095

2. 4-methyl-3-oxo-pentanoyl-ACPNADP+ oxidoreductase (3OAR4M5), EC 1.1.1.100
   4-methyl-3-oxo-pentanoyl-ACP + proton + Nicotinamide adenine dinucleotide phosphate - reduced ⇌ 4-methyl-3-hydroxy-pentanoyl-ACP + Nicotinamide adenine dinucleotide phosphate  (cytoplasm)
   Genes: HMPREF0513_RS06080

3. 3-methylbutanoyl-ACPmalonyl-[acyl-carrier-protein] C-acyltransferase (decarboxylating) (3OAS3M4), EC 2.3.1.41
   3-methylbutanoyl-ACP,isovaleryl-ACP + proton + Malonyl-[acyl-carrier protein] → 5-methyl-3-oxo-hexanoyl-ACP + acyl carrier protein + Carbon dioxide  (cytoplasm)
   Genes: HMPREF0513_RS06095 and HMPREF0513_RS06075

4. 5-methyl-3-oxo-hexanoyl-ACPNADP+ oxidoreductase (3OAR5M6), EC 1.1.1.100
   5-methyl-3-oxo-hexanoyl-ACP + proton + Nicotinamide adenine dinucleotide phosphate - reduced ⇌ 5-methyl-3-hydroxy-hexanoyl-ACP + Nicotinamide adenine dinucleotide phosphate  (cytoplasm)
   Genes: HMPREF0513_RS06080

5. 5-methyl-3-hydroxy-hexanoyl-ACP hydro-lyase (3HAD5M6), EC 4.2.1.59
   5-methyl-3-hydroxy-hexanoyl-ACP → 5-methyl-trans-hex-2-enoyl-ACP + Water  (cytoplasm)

6. 5-methyl-trans-hex-2-enoyl-ACPNAD+ oxidoreductase (A-specific) (EAR5M6x), EC 1.3.1.9
   5-methyl-trans-hex-2-enoyl-ACP + proton + Nicotinamide adenine dinucleotide - reduced → 5-methyl-hexanoyl-ACP + Nicotinamide adenine dinucleotide  (cytoplasm)
   Genes: HMPREF0513_RS06045

7. 5-methyl-hexanoyl-ACPmalonyl-[acyl-carrier-protein] C-acyltransferase (decarboxylating) (3OAS5M6), EC 2.3.1.41
   5-methyl-hexanoyl-ACP + proton + Malonyl-[acyl-carrier protein] → 7-methyl-3-oxo-octanoyl-ACP + acyl carrier protein + Carbon dioxide  (cytoplasm)
   Genes: HMPREF0513_RS06095 and HMPREF0513_RS06075

8. 7-methyl-3-oxo-octanoyl-ACPNADP+ oxidoreductase (3OAR7M8), EC 1.1.1.100
   7-methyl-3-oxo-octanoyl-ACP + proton + Nicotinamide adenine dinucleotide phosphate - reduced ⇌ 7-methyl-3-hydroxy-octanoyl-ACP + Nicotinamide adenine dinucleotide phosphate  (cytoplasm)
   Genes: HMPREF0513_RS06080

9. 7-methyl-3-hydroxy-octanoyl-ACP hydro-lyase (3HAD7M8), EC 4.2.1.59
   7-methyl-3-hydroxy-octanoyl-ACP → 7-methyl-trans-oct-2-enoyl-ACP + Water  (cytoplasm)

10. 7-methyl-trans-oct-2-enoyl-ACPNAD+ oxidoreductase (A-specific) (EAR7M8x), EC 1.3.1.9
   7-methyl-trans-oct-2-enoyl-ACP + proton + Nicotinamide adenine dinucleotide - reduced → 7-methyl-octanoyl-ACP + Nicotinamide adenine dinucleotide  (cytoplasm)
   Genes: HMPREF0513_RS06045

11. 7-methyl-octanoyl-ACPmalonyl-[acyl-carrier-protein] C-acyltransferase (decarboxylating) (3OAS7M8), EC 2.3.1.41
   7-methyl-octanoyl-ACP + proton + Malonyl-[acyl-carrier protein] → 9-methyl-3-oxo-decanoyl-ACP + acyl carrier protein + Carbon dioxide  (cytoplasm)
   Genes: HMPREF0513_RS06075 and HMPREF0513_RS06095

12. 9-methyl-3-oxo-decanoyl-ACPNADP+ oxidoreductase (3OAR9M10), EC 1.1.1.100
   9-methyl-3-oxo-decanoyl-ACP + proton + Nicotinamide adenine dinucleotide phosphate - reduced ⇌ 9-methyl-3-hydroxy-decanoyl-ACP + Nicotinamide adenine dinucleotide phosphate  (cytoplasm)
   Genes: HMPREF0513_RS06080

13. 9-methyl-3-hydroxy-decanoyl-ACP hydro-lyase (3HAD9M10), EC 4.2.1.59
   9-methyl-3-hydroxy-decanoyl-ACP → 9-methyl-trans-dec-2-enoyl-ACP + Water  (cytoplasm)

14. 9-methyl-trans-dec-2-enoyl-ACPNAD+ oxidoreductase (A-specific) (EAR9M10x), EC 1.3.1.9
   9-methyl-trans-dec-2-enoyl-ACP + proton + Nicotinamide adenine dinucleotide - reduced → 9-methyl-decanoyl-ACP + Nicotinamide adenine dinucleotide  (cytoplasm)
   Genes: HMPREF0513_RS06045

15. 9-methyl-decanoyl-ACPmalonyl-[acyl-carrier-protein] C-acyltransferase (decarboxylating) (3OAS9M10), EC 2.3.1.41
   9-methyl-decanoyl-ACP + proton + Malonyl-[acyl-carrier protein] → 11-methyl-3-oxo-dodecanoyl-ACP + acyl carrier protein + Carbon dioxide  (cytoplasm)
   Genes: HMPREF0513_RS06075 and HMPREF0513_RS06095

16. 11-methyl-3-oxo-dodecanoyl-ACPNADP+ oxidoreductase (3OAR11M12), EC 1.1.1.100
   11-methyl-3-oxo-dodecanoyl-ACP + proton + Nicotinamide adenine dinucleotide phosphate - reduced ⇌ 11-methyl-3-hydroxy-dodecanoyl-ACP + Nicotinamide adenine dinucleotide phosphate  (cytoplasm)
   Genes: HMPREF0513_RS06080

17. 11-methyl-3-hydroxy-dodecanoyl-ACP hydro-lyase (3HAD11M12), EC 4.2.1.59
   11-methyl-3-hydroxy-dodecanoyl-ACP → 11-methyl-trans-dodec-2-enoyl-ACP + Water  (cytoplasm)

18. 11-methyl-trans-dodec-2-enoyl-ACPNAD+ oxidoreductase (A-specific) (EAR11M12x), EC 1.3.1.9
   11-methyl-trans-dodec-2-enoyl-ACP + proton + Nicotinamide adenine dinucleotide - reduced → 11-methyl-dodecanoyl-ACP + Nicotinamide adenine dinucleotide  (cytoplasm)
   Genes: HMPREF0513_RS06045

19. 11-methyl-dodecanoyl-ACPmalonyl-[acyl-carrier-protein] C-acyltransferase (decarboxylating) (3OAS11M12), EC 2.3.1.41
   11-methyl-dodecanoyl-ACP + proton + Malonyl-[acyl-carrier protein] → 13-methyl-3-oxo-tetra-decanoyl-ACP + acyl carrier protein + Carbon dioxide  (cytoplasm)
   Genes: HMPREF0513_RS06095 and HMPREF0513_RS06075

20. 13-methyl-3-oxo-tetra-decanoyl-ACPNADP+ oxidoreductase (3OAR13M14), EC 1.1.1.100
   13-methyl-3-oxo-tetra-decanoyl-ACP + proton + Nicotinamide adenine dinucleotide phosphate - reduced ⇌ 13-methyl-3-hydroxy-tetra-decanoyl-ACP + Nicotinamide adenine dinucleotide phosphate  (cytoplasm)
   Genes: HMPREF0513_RS06080

21. 13-methyl-3-hydroxy-tetra-decanoyl-ACP hydro-lyase (3HAD13M14), EC 4.2.1.59
   13-methyl-3-hydroxy-tetra-decanoyl-ACP → 13-methyl-trans-tetra-dec-2-enoyl-ACP + Water  (cytoplasm)

22. 13-methyl-trans-tetra-dec-2-enoyl-ACPNAD+ oxidoreductase (A-specific) (EAR13M14x), EC 1.3.1.9
   13-methyl-trans-tetra-dec-2-enoyl-ACP + proton + Nicotinamide adenine dinucleotide - reduced → 13-methyl-tetra-decanoyl-ACP + Nicotinamide adenine dinucleotide  (cytoplasm)
   Genes: HMPREF0513_RS06045

23. 13-methyl-tetra-decanoyl-ACPmalonyl-[acyl-carrier-protein] C-acyltransferase (decarboxylating) (3OAS13M14), EC 2.3.1.41
   13-methyl-tetra-decanoyl-ACP + proton + Malonyl-[acyl-carrier protein] → 15-methyl-3-oxo-hexa-decanoyl-ACP + acyl carrier protein + Carbon dioxide  (cytoplasm)
   Genes: HMPREF0513_RS06075 and HMPREF0513_RS06095

24. 15-methyl-3-oxo-hexa-decanoyl-ACPNADP+ oxidoreductase (3OAR15M16), EC 1.1.1.100
   15-methyl-3-oxo-hexa-decanoyl-ACP + proton + Nicotinamide adenine dinucleotide phosphate - reduced ⇌ 15-methyl-3-hydroxy-hexa-decanoyl-ACP + Nicotinamide adenine dinucleotide phosphate  (cytoplasm)
   Genes: HMPREF0513_RS06080

25. 15-methyl-3-hydroxy-hexa-decanoyl-ACP hydro-lyase (3HAD15M16), EC 4.2.1.59
   15-methyl-3-hydroxy-hexa-decanoyl-ACP → 15-methyl-trans-hexa-dec-2-enoyl-ACP + Water  (cytoplasm)

26. 15-methyl-trans-hexa-dec-2-enoyl-ACPNAD+ oxidoreductase (A-specific) (EAR15M16x), EC 1.3.1.9
   15-methyl-trans-hexa-dec-2-enoyl-ACP + proton + Nicotinamide adenine dinucleotide - reduced → 15-methyl-hexa-decanoyl-ACP + Nicotinamide adenine dinucleotide  (cytoplasm)
   Genes: HMPREF0513_RS06045

27. 4-methyl-3-oxo-hexanoyl-ACPmalonyl-[acyl-carrier-protein] C-acyltransferase (decarboxylating) (3OAS4M3O6), EC 2.3.1.41
   2-methylbutanoyl-ACP,2-methylbutyryl-ACP + proton + Malonyl-[acyl-carrier protein] → 4-methyl-3-oxo-hexanoyl-ACP + acyl carrier protein + Carbon dioxide  (cytoplasm)
   Genes: HMPREF0513_RS06075 and HMPREF0513_RS06095

28. 4-methyl-3-oxo-hexanoyl-ACPNADP+ oxidoreductase (3OAR4M6), EC 1.1.1.100
   4-methyl-3-oxo-hexanoyl-ACP + proton + Nicotinamide adenine dinucleotide phosphate - reduced ⇌ 4-methyl-3-hydroxy-hexanoyl-ACP + Nicotinamide adenine dinucleotide phosphate  (cytoplasm)
   Genes: HMPREF0513_RS06080

29. 4-methyl-3-hydroxy-hexanoyl-ACP hydro-lyase (3HAD4M6), EC 4.2.1.59
   4-methyl-3-hydroxy-hexanoyl-ACP → 4-methyl-trans-hex-2-enoyl-ACP + Water  (cytoplasm)

30. 4-methyl-trans-hex-2-enoyl-ACPNAD+ oxidoreductase (A-specific) (EAR4M6x), EC 1.3.1.9
   4-methyl-trans-hex-2-enoyl-ACP + proton + Nicotinamide adenine dinucleotide - reduced → 4-methyl-hexanoyl-ACP + Nicotinamide adenine dinucleotide  (cytoplasm)
   Genes: HMPREF0513_RS06045

31. 4-methyl-hexanoyl-ACPmalonyl-[acyl-carrier-protein] C-acyltransferase (decarboxylating) (3OAS4M6), EC 2.3.1.41
   4-methyl-hexanoyl-ACP + proton + Malonyl-[acyl-carrier protein] → 6-methyl-3-oxo-octanoyl-ACP + acyl carrier protein + Carbon dioxide  (cytoplasm)
   Genes: HMPREF0513_RS06075 and HMPREF0513_RS06095

32. 6-methyl-3-oxo-octanoyl-ACPNADP+ oxidoreductase (3OAR6M8), EC 1.1.1.100
   6-methyl-3-oxo-octanoyl-ACP + proton + Nicotinamide adenine dinucleotide phosphate - reduced ⇌ 6-methyl-3-hydroxy-octanoyl-ACP + Nicotinamide adenine dinucleotide phosphate  (cytoplasm)
   Genes: HMPREF0513_RS06080

33. 6-methyl-3-hydroxy-octanoyl-ACP hydro-lyase (3HAD6M8), EC 4.2.1.59
   6-methyl-3-hydroxy-octanoyl-ACP → 6-methyl-trans-oct-2-enoyl-ACP + Water  (cytoplasm)

34. 6-methyl-trans-oct-2-enoyl-ACPNAD+ oxidoreductase (A-specific) (EAR6M8x), EC 1.3.1.9
   6-methyl-trans-oct-2-enoyl-ACP + proton + Nicotinamide adenine dinucleotide - reduced → 6-methyl-octanoyl-ACP + Nicotinamide adenine dinucleotide  (cytoplasm)
   Genes: HMPREF0513_RS06045

35. 6-methyl-octanoyl-ACPmalonyl-[acyl-carrier-protein] C-acyltransferase (decarboxylating) (3OAS6M8), EC 2.3.1.41
   6-methyl-octanoyl-ACP + proton + Malonyl-[acyl-carrier protein] → 8-methyl-3-oxo-decanoyl-ACP + acyl carrier protein + Carbon dioxide  (cytoplasm)
   Genes: HMPREF0513_RS06075 and HMPREF0513_RS06095

36. 8-methyl-3-oxo-decanoyl-ACPNADP+ oxidoreductase (3OAR8M10), EC 1.1.1.100
   8-methyl-3-oxo-decanoyl-ACP + proton + Nicotinamide adenine dinucleotide phosphate - reduced ⇌ 8-methyl-3-hydroxy-decanoyl-ACP + Nicotinamide adenine dinucleotide phosphate  (cytoplasm)
   Genes: HMPREF0513_RS06080

37. 8-methyl-3-hydroxy-decanoyl-ACP hydro-lyase (3HAD8M10), EC 4.2.1.59
   8-methyl-3-hydroxy-decanoyl-ACP → 8-methyl-trans-dec-2-enoyl-ACP + Water  (cytoplasm)

38. 8-methyl-trans-dec-2-enoyl-ACPNAD+ oxidoreductase (A-specific) (EAR8M10x), EC 1.3.1.9
   8-methyl-trans-dec-2-enoyl-ACP + proton + Nicotinamide adenine dinucleotide - reduced → 8-methyl-decanoyl-ACP + Nicotinamide adenine dinucleotide  (cytoplasm)
   Genes: HMPREF0513_RS06045

39. 8-methyl-decanoyl-ACPmalonyl-[acyl-carrier-protein] C-acyltransferase (decarboxylating) (3OAS8M10), EC 2.3.1.41
   8-methyl-decanoyl-ACP + proton + Malonyl-[acyl-carrier protein] → 10-methyl-3-oxo-dodecanoyl-ACP + acyl carrier protein + Carbon dioxide  (cytoplasm)
   Genes: HMPREF0513_RS06095 and HMPREF0513_RS06075

40. 10-methyl-3-oxo-dodecanoyl-ACPNADP+ oxidoreductase (3OAR10M12), EC 1.1.1.100
   10-methyl-3-oxo-dodecanoyl-ACP + proton + Nicotinamide adenine dinucleotide phosphate - reduced ⇌ 10-methyl-3-hydroxy-dodecanoyl-ACP + Nicotinamide adenine dinucleotide phosphate  (cytoplasm)
   Genes: HMPREF0513_RS06080

41. 10-methyl-3-hydroxy-dodecanoyl-ACP hydro-lyase (3HAD10M12), EC 4.2.1.59
   10-methyl-3-hydroxy-dodecanoyl-ACP → 10-methyl-trans-dodec-2-enoyl-ACP + Water  (cytoplasm)

42. 10-methyl-trans-dodec-2-enoyl-ACPNAD+ oxidoreductase (A-specific) (EAR10M12x), EC 1.3.1.9
   10-methyl-trans-dodec-2-enoyl-ACP + proton + Nicotinamide adenine dinucleotide - reduced → 10-methyl-dodecanoyl-ACP + Nicotinamide adenine dinucleotide  (cytoplasm)
   Genes: HMPREF0513_RS06045

43. 10-methyl-dodecanoyl-ACPmalonyl-[acyl-carrier-protein] C-acyltransferase (decarboxylating) (3OAS10M12), EC 2.3.1.41
   10-methyl-dodecanoyl-ACP + proton + Malonyl-[acyl-carrier protein] → 12-methyl-3-oxo-tetra-decanoyl-ACP + acyl carrier protein + Carbon dioxide  (cytoplasm)
   Genes: HMPREF0513_RS06075 and HMPREF0513_RS06095

44. 12-methyl-3-oxo-tetra-decanoyl-ACPNADP+ oxidoreductase (3OAR12M14), EC 1.1.1.100
   12-methyl-3-oxo-tetra-decanoyl-ACP + proton + Nicotinamide adenine dinucleotide phosphate - reduced ⇌ 12-methyl-3-hydroxy-tetra-decanoyl-ACP + Nicotinamide adenine dinucleotide phosphate  (cytoplasm)
   Genes: HMPREF0513_RS06080

45. 12-methyl-3-hydroxy-tetra-decanoyl-ACP hydro-lyase (3HAD12M14), EC 4.2.1.59
   12-methyl-3-hydroxy-tetra-decanoyl-ACP → 12-methyl-trans-tetra-dec-2-enoyl-ACP + Water  (cytoplasm)

46. 12-methyl-trans-tetra-dec-2-enoyl-ACPNAD+ oxidoreductase (A-specific) (EAR12M14x), EC 1.3.1.9
   12-methyl-trans-tetra-dec-2-enoyl-ACP + proton + Nicotinamide adenine dinucleotide - reduced → 12-methyl-tetra-decanoyl-ACP + Nicotinamide adenine dinucleotide  (cytoplasm)
   Genes: HMPREF0513_RS06045

47. 12-methyl-tetra-decanoyl-ACPmalonyl-[acyl-carrier-protein] C-acyltransferase (decarboxylating) (3OAS12M14), EC 2.3.1.41
   12-methyl-tetra-decanoyl-ACP + proton + Malonyl-[acyl-carrier protein] → 14-methyl-3-oxo-hexa-decanoyl-ACP + acyl carrier protein + Carbon dioxide  (cytoplasm)
   Genes: HMPREF0513_RS06095 and HMPREF0513_RS06075

48. 14-methyl-3-oxo-hexa-decanoyl-ACPNADP+ oxidoreductase (3OAR14M16), EC 1.1.1.100
   14-methyl-3-oxo-hexa-decanoyl-ACP + proton + Nicotinamide adenine dinucleotide phosphate - reduced ⇌ 14-methyl-3-hydroxy-hexa-decanoyl-ACP + Nicotinamide adenine dinucleotide phosphate  (cytoplasm)
   Genes: HMPREF0513_RS06080

49. 14-methyl-3-hydroxy-hexa-decanoyl-ACP hydro-lyase (3HAD14M16), EC 4.2.1.59
   14-methyl-3-hydroxy-hexa-decanoyl-ACP → 14-methyl-trans-hexa-dec-2-enoyl-ACP + Water  (cytoplasm)

50. 14-methyl-trans-hexa-dec-2-enoyl-ACPNAD+ oxidoreductase (A-specific) (EAR14M16x), EC 1.3.1.9
   14-methyl-trans-hexa-dec-2-enoyl-ACP + proton + Nicotinamide adenine dinucleotide - reduced → 14-methyl-hexa-decanoyl-ACP + Nicotinamide adenine dinucleotide  (cytoplasm)
   Genes: HMPREF0513_RS06045

51. 10-methyl-trans-undec-2-enoyl-ACPNAD+ oxidoreductase (A-specific) (EAR10M11x), EC 1.3.1.9
   10-methyl-trans-undec-2-enoyl-ACP + proton + Nicotinamide adenine dinucleotide - reduced → 10-methyl-undecanoyl-ACP + Nicotinamide adenine dinucleotide  (cytoplasm)
   Genes: HMPREF0513_RS06045

52. 10-methyl-undecanoyl-ACPmalonyl-[acyl-carrier-protein] C-acyltransferase (decarboxylating) (3OAS10M11), EC 2.3.1.41
   10-methyl-undecanoyl-ACP + proton + Malonyl-[acyl-carrier protein] → 12-methyl-3-oxo-tridecanoyl-ACP + acyl carrier protein + Carbon dioxide  (cytoplasm)
   Genes: HMPREF0513_RS06095 and HMPREF0513_RS06075

53. 12-methyl-3-oxo-tridecanoyl-ACPNADP+ oxidoreductase (3OAR12M13), EC 1.1.1.100
   12-methyl-3-oxo-tridecanoyl-ACP + proton + Nicotinamide adenine dinucleotide phosphate - reduced ⇌ 12-methyl-3-hydroxy-tridecanoyl-ACP + Nicotinamide adenine dinucleotide phosphate  (cytoplasm)
   Genes: HMPREF0513_RS06080

54. 12-methyl-trans-tridec-2-enoyl-ACPNAD+ oxidoreductase (A-specific) (EAR12M13x), EC 1.3.1.9
   12-methyl-trans-tridec-2-enoyl-ACP + proton + Nicotinamide adenine dinucleotide - reduced → 12-methyl-tridecanoyl-ACP + Nicotinamide adenine dinucleotide  (cytoplasm)
   Genes: HMPREF0513_RS06045

55. 12-methyl-tridecanoyl-ACPmalonyl-[acyl-carrier-protein] C-acyltransferase (decarboxylating) (3OAS12M13), EC 2.3.1.41
   12-methyl-tridecanoyl-ACP + proton + Malonyl-[acyl-carrier protein] → 14-methyl-3-oxo-pentadecanoyl-ACP + acyl carrier protein + Carbon dioxide  (cytoplasm)
   Genes: HMPREF0513_RS06095 and HMPREF0513_RS06075

56. 14-methyl-3-oxo-pentadecanoyl-ACPNADP+ oxidoreductase (3OAR14M15), EC 1.1.1.100
   14-methyl-3-oxo-pentadecanoyl-ACP + proton + Nicotinamide adenine dinucleotide phosphate - reduced ⇌ 14-methyl-3-hydroxy-pentadecanoyl-ACP + Nicotinamide adenine dinucleotide phosphate  (cytoplasm)
   Genes: HMPREF0513_RS06080

57. 14-methyl-trans-pentadec-2-enoyl-ACPNAD+ oxidoreductase (A-specific) (EAR14M15x), EC 1.3.1.9
   14-methyl-trans-pentadec-2-enoyl-ACP + proton + Nicotinamide adenine dinucleotide - reduced → 14-methyl-pentadecanoyl-ACP + Nicotinamide adenine dinucleotide  (cytoplasm)
   Genes: HMPREF0513_RS06045

58. 4-methyl-trans-pent-2-enoyl-ACPNAD+ oxidoreductase (A-specific) (EAR4M5x), EC 1.3.1.9
   4-methyl-trans-pent-2-enoyl-ACP + proton + Nicotinamide adenine dinucleotide - reduced → 4-methyl-pentanoyl-ACP + Nicotinamide adenine dinucleotide  (cytoplasm)
   Genes: HMPREF0513_RS06045

59. 4-methyl-pentanoyl-ACPmalonyl-[acyl-carrier-protein] C-acyltransferase (decarboxylating) (3OAS4M5), EC 2.3.1.41
   4-methyl-pentanoyl-ACP + proton + Malonyl-[acyl-carrier protein] → 6-methyl-3-oxo-heptanoyl-ACP + acyl carrier protein + Carbon dioxide  (cytoplasm)
   Genes: HMPREF0513_RS06095 and HMPREF0513_RS06075

60. 6-methyl-3-oxo-heptanoyl-ACPNADP+ oxidoreductase (3OAR6M7), EC 1.1.1.100
   6-methyl-3-oxo-heptanoyl-ACP + proton + Nicotinamide adenine dinucleotide phosphate - reduced ⇌ 6-methyl-3-hydroxy-heptanoyl-ACP + Nicotinamide adenine dinucleotide phosphate  (cytoplasm)
   Genes: HMPREF0513_RS06080

61. 6-methyl-trans-hept-2-enoyl-ACPNAD+ oxidoreductase (A-specific) (EAR6M7x), EC 1.3.1.9
   6-methyl-trans-hept-2-enoyl-ACP + proton + Nicotinamide adenine dinucleotide - reduced → 6-methyl-heptanoyl-ACP + Nicotinamide adenine dinucleotide  (cytoplasm)
   Genes: HMPREF0513_RS06045

62. 6-methyl-heptanoyl-ACPmalonyl-[acyl-carrier-protein] C-acyltransferase (decarboxylating) (3OAS6M7), EC 2.3.1.41
   6-methyl-heptanoyl-ACP + proton + Malonyl-[acyl-carrier protein] → 8-methyl-3-oxo-nonanoyl-ACP + acyl carrier protein + Carbon dioxide  (cytoplasm)
   Genes: HMPREF0513_RS06075 and HMPREF0513_RS06095

63. 8-methyl-3-oxo-nonanoyl-ACPNADP+ oxidoreductase (3OAR8M9), EC 1.1.1.100
   8-methyl-3-oxo-nonanoyl-ACP + proton + Nicotinamide adenine dinucleotide phosphate - reduced ⇌ 8-methyl-3-hydroxy-nonanoyl-ACP + Nicotinamide adenine dinucleotide phosphate  (cytoplasm)
   Genes: HMPREF0513_RS06080

64. 8-methyl-trans-non-2-enoyl-ACPNAD+ oxidoreductase (A-specific) (EAR8M9x), EC 1.3.1.9
   8-methyl-trans-non-2-enoyl-ACP + proton + Nicotinamide adenine dinucleotide - reduced → 8-methyl-nonanoyl-ACP + Nicotinamide adenine dinucleotide  (cytoplasm)
   Genes: HMPREF0513_RS06045

65. 8-methyl-nonanoyl-ACPmalonyl-[acyl-carrier-protein] C-acyltransferase (decarboxylating) (3OAS8M9), EC 2.3.1.41
   8-methyl-nonanoyl-ACP + proton + Malonyl-[acyl-carrier protein] → 10-methyl-3-oxo-undecanoyl-ACP + acyl carrier protein + Carbon dioxide  (cytoplasm)
   Genes: HMPREF0513_RS06075 and HMPREF0513_RS06095

66. 10-methyl-3-oxo-undecanoyl-ACPNADP+ oxidoreductase (3OAR10M11), EC 1.1.1.100
   10-methyl-3-oxo-undecanoyl-ACP + proton + Nicotinamide adenine dinucleotide phosphate - reduced ⇌ 10-methyl-3-hydroxy-undecanoyl-ACP + Nicotinamide adenine dinucleotide phosphate  (cytoplasm)
   Genes: HMPREF0513_RS06080

67. 3-hydroxyacyl-CoA dehydrogenase (acetoacetyl-CoA) (HACD1), EC 1.1.1.35
   Acetoacetyl-CoA + proton + Nicotinamide adenine dinucleotide - reduced ⇌ (S)-3-hydroxybutanoyl-CoA(4-) + Nicotinamide adenine dinucleotide  (cytoplasm)
   Genes: (HMPREF0513_RS00095 and unknown gene) or HMPREF0513_RS00095

68. 3-hydroxyacyl-CoA dehydrogenase (3-oxohexanoyl-CoA) (HACD2), EC 1.1.1.35
   3-Oxohexanoyl-CoA + proton + Nicotinamide adenine dinucleotide - reduced ⇌ (S)-3-Hydroxyhexanoyl-CoA + Nicotinamide adenine dinucleotide  (cytoplasm)
   Genes: (HMPREF0513_RS00095 and unknown gene) or HMPREF0513_RS00095

69. 3-hydroxyacyl-CoA dehydrogenase (3-oxooctanoyl-CoA) (HACD3), EC 1.1.1.35
   3-Oxooctanoyl-CoA + proton + Nicotinamide adenine dinucleotide - reduced ⇌ (S)-3-Hydroxyoctanoyl-CoA + Nicotinamide adenine dinucleotide  (cytoplasm)
   Genes: (unknown gene and HMPREF0513_RS00095) or HMPREF0513_RS00095

70. 3-hydroxyacyl-CoA dehydrogenase (3-oxodecanoyl-CoA) (HACD4), EC 1.1.1.35
   3-Oxodecanoyl-CoA + proton + Nicotinamide adenine dinucleotide - reduced ⇌ (S)-3-Hydroxydecanoyl-CoA + Nicotinamide adenine dinucleotide  (cytoplasm)
   Genes: (HMPREF0513_RS00095 and unknown gene) or HMPREF0513_RS00095

71. 3-hydroxyacyl-CoA dehydrogenase (3-oxododecanoyl-CoA) (HACD5), EC 1.1.1.35
   3-Oxododecanoyl-CoA + proton + Nicotinamide adenine dinucleotide - reduced ⇌ (S)-3-Hydroxydodecanoyl-CoA + Nicotinamide adenine dinucleotide  (cytoplasm)
   Genes: (unknown gene and HMPREF0513_RS00095) or HMPREF0513_RS00095

72. 3-hydroxyacyl-CoA dehydrogenase (3-oxotetradecanoyl-CoA) (HACD6), EC 1.1.1.35
   3-Oxotetradecanoyl-CoA + proton + Nicotinamide adenine dinucleotide - reduced ⇌ (S)-3-Hydroxytetradecanoyl-CoA + Nicotinamide adenine dinucleotide  (cytoplasm)
   Genes: (unknown gene and HMPREF0513_RS00095) or HMPREF0513_RS00095

73. 3-hydroxyacyl-CoA dehydrogenase (3-oxohexadecanoyl-CoA) (HACD7), EC 1.1.1.35
   3-oxopalmitoyl-CoA(4-) + proton + Nicotinamide adenine dinucleotide - reduced ⇌ (S)-3-Hydroxyhexadecanoyl-CoA + Nicotinamide adenine dinucleotide  (cytoplasm)
   Genes: (HMPREF0513_RS00095 and unknown gene) or HMPREF0513_RS00095

74. 3-hydroxyacyl-CoA dehydrogenase (2-Methylacetoacetyl-CoA) (HACD9), EC 1.1.1.35
   (2S,3S)-3-hydroxy-2-methylbutanoyl-CoA(4-) + Nicotinamide adenine dinucleotide ⇌ 2-methylacetoacetyl-CoA(4-) + proton + Nicotinamide adenine dinucleotide - reduced  (cytoplasm)
   Genes: (HMPREF0513_RS00095 and unknown gene) or HMPREF0513_RS00095

75. 3-hydroxyadipyl-CoA dehydrogenase (NADH) (HADPCOADH3), EC 1.1.1.35
   (3S)-3-Hydroxyadipyl-CoA + Nicotinamide adenine dinucleotide → proton + Nicotinamide adenine dinucleotide - reduced + 3-Oxoadipyl-CoA  (cytoplasm)
   Genes: (HMPREF0513_RS00095 and unknown gene) or HMPREF0513_RS00095

76. beta-ketoacyl-ACP synthase (KAS14), EC 2.3.1.41
   Acetyl-ACP + proton + Malonyl-[acyl-carrier protein] → acyl carrier protein + Acetoacetyl-ACP + Carbon dioxide  (cytoplasm)
   Genes: HMPREF0513_RS06075 and HMPREF0513_RS06095

77. 3-oxoacyl-[acyl-carrier-protein] reductase (n-C4:0) (3OAR40), EC 1.1.1.100
   Acetoacetyl-ACP + proton + Nicotinamide adenine dinucleotide phosphate - reduced ⇌ (3R)-3-Hydroxyacyl-[acyl-carrier protein] + Nicotinamide adenine dinucleotide phosphate  (cytoplasm)
   Genes: HMPREF0513_RS06080

78. 3-hydroxyacyl-[acyl-carrier-protein] dehydratase (n-C4:0) (3HAD40), EC 4.2.1.59
   (3R)-3-Hydroxyacyl-[acyl-carrier protein] → But-2-enoyl-[acyl-carrier protein] + Water  (cytoplasm)

79. enoyl-[acyl-carrier-protein] reductase (NADH) (n-C4:0) (EAR40x), EC 1.3.1.9
   But-2-enoyl-[acyl-carrier protein] + proton + Nicotinamide adenine dinucleotide - reduced → Butyryl-ACP (n-C4:0ACP) + Nicotinamide adenine dinucleotide  (cytoplasm)
   Genes: HMPREF0513_RS06045

80. 3-oxoacyl-[acyl-carrier-protein] synthase (n-C6:0) (3OAS60), EC 2.3.1.41
   Butyryl-ACP (n-C4:0ACP) + proton + Malonyl-[acyl-carrier protein] → 3-Oxohexanoyl-[acyl-carrier protein] + acyl carrier protein + Carbon dioxide  (cytoplasm)
   Genes: HMPREF0513_RS06075 and HMPREF0513_RS06095

81. 3-oxoacyl-[acyl-carrier-protein] reductase (n-C6:0) (3OAR60), EC 1.1.1.100
   3-Oxohexanoyl-[acyl-carrier protein] + proton + Nicotinamide adenine dinucleotide phosphate - reduced ⇌ (R)-3-Hydroxyhexanoyl-[acyl-carrier protein] + Nicotinamide adenine dinucleotide phosphate  (cytoplasm)
   Genes: HMPREF0513_RS06080

82. 3-hydroxyacyl-[acyl-carrier-protein] dehydratase (n-C6:0) (3HAD60), EC 4.2.1.59
   (R)-3-Hydroxyhexanoyl-[acyl-carrier protein] → Water + trans-Hex-2-enoyl-[acyl-carrier protein]  (cytoplasm)

83. enoyl-[acyl-carrier-protein] reductase (NADH) (n-C6:0) (EAR60x), EC 1.3.1.9
   proton + Nicotinamide adenine dinucleotide - reduced + trans-Hex-2-enoyl-[acyl-carrier protein] → Hexanoyl-ACP (n-C6:0ACP) + Nicotinamide adenine dinucleotide  (cytoplasm)
   Genes: HMPREF0513_RS06045

84. 3-oxoacyl-[acyl-carrier-protein] synthase (n-C8:0) (3OAS80), EC 2.3.1.41
   proton + Hexanoyl-ACP (n-C6:0ACP) + Malonyl-[acyl-carrier protein] → 3-Oxooctanoyl-[acyl-carrier protein] + acyl carrier protein + Carbon dioxide  (cytoplasm)
   Genes: HMPREF0513_RS06095 and HMPREF0513_RS06075

85. 3-oxoacyl-[acyl-carrier-protein] reductase (n-C8:0) (3OAR80), EC 1.1.1.100
   3-Oxooctanoyl-[acyl-carrier protein] + proton + Nicotinamide adenine dinucleotide phosphate - reduced ⇌ (R)-3-Hydroxyoctanoyl-[acyl-carrier protein] + Nicotinamide adenine dinucleotide phosphate  (cytoplasm)
   Genes: HMPREF0513_RS06080

86. 3-hydroxyacyl-[acyl-carrier-protein] dehydratase (n-C8:0) (3HAD80), EC 4.2.1.59
   (R)-3-Hydroxyoctanoyl-[acyl-carrier protein] → Water + trans-Oct-2-enoyl-[acyl-carrier protein]  (cytoplasm)

87. enoyl-[acyl-carrier-protein] reductase (NADH) (n-C8:0) (EAR80x), EC 1.3.1.9
   proton + Nicotinamide adenine dinucleotide - reduced + trans-Oct-2-enoyl-[acyl-carrier protein] → Nicotinamide adenine dinucleotide + Octanoyl-ACP (n-C8:0ACP)  (cytoplasm)
   Genes: HMPREF0513_RS06045

88. 3-oxoacyl-[acyl-carrier-protein] synthase (n-C10:0) (3OAS100), EC 2.3.1.41
   proton + Malonyl-[acyl-carrier protein] + Octanoyl-ACP (n-C8:0ACP) → 3-Oxodecanoyl-[acyl-carrier protein] + acyl carrier protein + Carbon dioxide  (cytoplasm)
   Genes: HMPREF0513_RS06075 and HMPREF0513_RS06095

89. 3-oxoacyl-[acyl-carrier-protein] reductase (n-C10:0) (3OAR100), EC 1.1.1.100
   3-Oxodecanoyl-[acyl-carrier protein] + proton + Nicotinamide adenine dinucleotide phosphate - reduced ⇌ (R)-3-Hydroxydecanoyl-[acyl-carrier protein] + Nicotinamide adenine dinucleotide phosphate  (cytoplasm)
   Genes: HMPREF0513_RS06080

90. 3-hydroxyacyl-[acyl-carrier-protein] dehydratase (n-C10:0) (3HAD100), EC 4.2.1.59
   (R)-3-Hydroxydecanoyl-[acyl-carrier protein] → Water + trans-Dec-2-enoyl-[acyl-carrier protein]  (cytoplasm)

91. enoyl-[acyl-carrier-protein] reductase (NADH) (n-C10:0) (EAR100x), EC 1.3.1.9
   proton + Nicotinamide adenine dinucleotide - reduced + trans-Dec-2-enoyl-[acyl-carrier protein] → Decanoyl-ACP (n-C10:0ACP) + Nicotinamide adenine dinucleotide  (cytoplasm)
   Genes: HMPREF0513_RS06045

92. 3-oxoacyl-[acyl-carrier-protein] synthase (n-C12:0) (3OAS120), EC 2.3.1.41
   Decanoyl-ACP (n-C10:0ACP) + proton + Malonyl-[acyl-carrier protein] → 3-Oxododecanoyl-[acyl-carrier protein] + acyl carrier protein + Carbon dioxide  (cytoplasm)
   Genes: HMPREF0513_RS06075 and HMPREF0513_RS06095

93. 3-oxoacyl-[acyl-carrier-protein] reductase (n-C12:0) (3OAR120), EC 1.1.1.100
   3-Oxododecanoyl-[acyl-carrier protein] + proton + Nicotinamide adenine dinucleotide phosphate - reduced ⇌ (R)-3-Hydroxydodecanoyl-[acyl-carrier protein] + Nicotinamide adenine dinucleotide phosphate  (cytoplasm)
   Genes: HMPREF0513_RS06080

94. 3-hydroxyacyl-[acyl-carrier-protein] dehydratase (n-C12:0) (3HAD120), EC 4.2.1.59
   (R)-3-Hydroxydodecanoyl-[acyl-carrier protein] → Water + trans-Dodec-2-enoyl-[acyl-carrier protein]  (cytoplasm)

95. enoyl-[acyl-carrier-protein] reductase (NADH) (n-C12:0) (EAR120x), EC 1.3.1.9
   proton + Nicotinamide adenine dinucleotide - reduced + trans-Dodec-2-enoyl-[acyl-carrier protein] → Dodecanoyl-ACP (n-C12:0ACP) + Nicotinamide adenine dinucleotide  (cytoplasm)
   Genes: HMPREF0513_RS06045

96. 3-oxoacyl-[acyl-carrier-protein] synthase (n-C14:0) (3OAS140), EC 2.3.1.41
   Dodecanoyl-ACP (n-C12:0ACP) + proton + Malonyl-[acyl-carrier protein] → 3-Oxotetradecanoyl-[acyl-carrier protein] + acyl carrier protein + Carbon dioxide  (cytoplasm)
   Genes: HMPREF0513_RS06095 and HMPREF0513_RS06075

97. 3-oxoacyl-[acyl-carrier-protein] reductase (n-C14:0) (3OAR140), EC 1.1.1.100
   3-Oxotetradecanoyl-[acyl-carrier protein] + proton + Nicotinamide adenine dinucleotide phosphate - reduced ⇌ (R)-3-Hydroxytetradecanoyl-[acyl-carrier protein] + Nicotinamide adenine dinucleotide phosphate  (cytoplasm)
   Genes: HMPREF0513_RS06080

98. 3-hydroxyacyl-[acyl-carrier-protein] dehydratase (n-C14:0) (3HAD140), EC 4.2.1.59
   (R)-3-Hydroxytetradecanoyl-[acyl-carrier protein] → Water + trans-Tetradec-2-enoyl-[acyl-carrier protein]  (cytoplasm)

99. enoyl-[acyl-carrier-protein] reductase (NADH) (n-C14:0) (EAR140x), EC 1.3.1.9
   proton + Nicotinamide adenine dinucleotide - reduced + trans-Tetradec-2-enoyl-[acyl-carrier protein] → Myristoyl-ACP (n-C14:0ACP) + Nicotinamide adenine dinucleotide  (cytoplasm)
   Genes: HMPREF0513_RS06045

100. 3-oxoacyl-[acyl-carrier-protein] synthase (n-C16:0) (3OAS160), EC 2.3.1.41
   proton + Malonyl-[acyl-carrier protein] + Myristoyl-ACP (n-C14:0ACP) → 3-Oxohexadecanoyl-[acyl-carrier protein] + acyl carrier protein + Carbon dioxide  (cytoplasm)
   Genes: HMPREF0513_RS06075 and HMPREF0513_RS06095

101. 3-oxoacyl-[acyl-carrier-protein] reductase (n-C16:0) (3OAR160), EC 1.1.1.100
   3-Oxohexadecanoyl-[acyl-carrier protein] + proton + Nicotinamide adenine dinucleotide phosphate - reduced ⇌ R-3-hydroxypalmitoyl-[acyl-carrier protein] + Nicotinamide adenine dinucleotide phosphate  (cytoplasm)
   Genes: HMPREF0513_RS06080

102. 3-hydroxyacyl-[acyl-carrier-protein] dehydratase (n-C16:0) (3HAD160), EC 4.2.1.59
   R-3-hydroxypalmitoyl-[acyl-carrier protein] → Water + trans-Hexadec-2-enoyl-[acyl-carrier protein]  (cytoplasm)

103. enoyl-[acyl-carrier-protein] reductase (NADH) (n-C16:0) (EAR160x), EC 1.3.1.9
   proton + Nicotinamide adenine dinucleotide - reduced + trans-Hexadec-2-enoyl-[acyl-carrier protein] → Nicotinamide adenine dinucleotide + Palmitoyl-ACP (n-C16:0ACP)  (cytoplasm)
   Genes: HMPREF0513_RS06045

104. 3-oxoacyl-[acyl-carrier-protein] synthase (n-C18:0) (3OAS180), EC 2.3.1.41
   proton + Malonyl-[acyl-carrier protein] + Palmitoyl-ACP (n-C16:0ACP) → 3-Oxooctadecanoyl-[acyl-carrier protein] + acyl carrier protein + Carbon dioxide  (cytoplasm)
   Genes: HMPREF0513_RS06075 and HMPREF0513_RS06095

105. 3-oxoacyl-[acyl-carrier-protein] reductase (n-C18:0) (3OAR180), EC 1.1.1.100
   3-Oxooctadecanoyl-[acyl-carrier protein] + proton + Nicotinamide adenine dinucleotide phosphate - reduced ⇌ (R)-3-Hydroxyoctadecanoyl-[acyl-carrier protein] + Nicotinamide adenine dinucleotide phosphate  (cytoplasm)
   Genes: HMPREF0513_RS06080

106. 3-hydroxyacyl-[acyl-carrier-protein] dehydratase (n-C18:0) (3HAD180), EC 4.2.1.59
   (R)-3-Hydroxyoctadecanoyl-[acyl-carrier protein] → Water + trans-octadec-2-enoyl-[acyl-carrier protein]  (cytoplasm)

107. enoyl-[acyl-carrier-protein] reductase (NADH) (n-C18:0) (EAR180x), EC 1.3.1.9
   proton + Nicotinamide adenine dinucleotide - reduced + trans-octadec-2-enoyl-[acyl-carrier protein] → Nicotinamide adenine dinucleotide + Octadecanoyl-ACP (n-C18:0ACP)  (cytoplasm)
   Genes: HMPREF0513_RS06045

108. Palmitoyl Coenzyme A Hydrolase (RE0577C)
   arachidyl coenzyme A + Water ⇌ arachidate + Coenzyme A + proton  (cytoplasm)
   Genes: HMPREF0513_RS03330